superpathway of geranylgeranyldiphosphate biosynthesis I (via mevalonate)

Organism: Cannabis sativa Purple Kush
Source: Csativa_pkCyc enzyme list, placed on PMN pathways by enzyme name (computationally predicted pathway/genome database)

Identifier: PWY-5910
Synonyms: GGPP biosynthesis
Pathway class: Diterpenoid Biosynthesis; Geranylgeranyl Diphosphate Biosynthesis
Sub-pathways: geranylgeranyl diphosphate biosynthesis; trans, trans-farnesyl diphosphate biosynthesis; mevalonate pathway I
Linked pathways: geranylgeranyl diphosphate -> geranylgeranyl diphosphate + a protein that ends with a CaaL sequence => a geranylgeranylated protein that ends with a CaaL sequence + diphosphate -> geranylgeranyl diphosphate + a protein that ends with a CaaL sequence => a geranylgeranylated protein that ends with a CaaL sequence + diphosphate
Evidence in the reference record: computational

Summary (from the reference record of this pathway):
Geranylgeranyl diphosphate (also known as geranylgeranyl pyrophosphate, or GGPP) is a crucial compound involved in the biosynthesis of a number of classes of metabolites and geranylgeranyl diphosphate is also used in posttranslational modifications of proteins (geranylgeranylation) which is important for membrane adhesion as well as the function of some proteins [PMID 11500541, 16183844]. In Arabidopsis, GGPP can be made in the cytosol, via mevalonate (depicted in this pathway), or in the plastid, via MEP, (shown in superpathway of geranylgeranyl diphosphate biosynthesis II (via MEP)). The GGPP made in these different locations has different fates. In plants, cytosolic GGPP is mainly used in the geranylgeranylation of proteins [PMID 12427975]. The GGPP synthesized in the plastids is an intermediate in the biosynthesis of essentail compounds such as chlorophylls, carotenoids, tocopherols, plastoquinones, and gibberellins [PMID 12427975], as well as a variety of secondary metabolites. GGPP may be synthesized from (2E,6E)-farnesyl diphosphate either by dedicated enzymes, such as the farnesyltranstransferase of Saccharomyces cerevisiae S288C, or by the action of polyprenyl transferases such as the solanesyl diphosphate synthase from Rhodobacter capsulatus or octaprenyl diphosphate synthase from Escherichia coli K12. It should be noted that the building blocks for (2E,6E)-farnesyl diphosphate are synthesized in different organisms by different pathways. While most eukaryotes and some bacteria use the mevalonate pathway I, most bacteria, as well as green algae utilize the methylerythritol phosphate pathway I (as described in the two superpathways superpathway of geranylgeranyldiphosphate biosynthesis I (via mevalonate) and superpathway of geranylgeranyl diphosphate biosynthesis II (via MEP)).

Reactions in order:
[trans, trans-farnesyl diphosphate biosynthesis]
1. prenyl diphosphate <=> 3-methylbut-3-en-1-yl diphosphate (EC 5.3.3.2; IPPISOM-RXN)
   enzyme: isopentenyl-diphosphate Delta-isomerase, encoded by PK17903.1, PK24668.1
2. prenyl diphosphate + 3-methylbut-3-en-1-yl diphosphate => geranyl diphosphate + diphosphate (EC 2.5.1.1; GPPSYN-RXN)
   enzyme: geranyl diphosphate synthase, encoded by PK24961.1
3. geranyl diphosphate + 3-methylbut-3-en-1-yl diphosphate => (2E,6E)-farnesyl diphosphate + diphosphate (EC 2.5.1.10; FPPSYN-RXN)
   enzyme: farnesyl diphosphate synthase, encoded by PK24961.1, PK17495.1
   follows step 1
[geranylgeranyl diphosphate biosynthesis]
4. (2E,6E)-farnesyl diphosphate + 3-methylbut-3-en-1-yl diphosphate => geranylgeranyl diphosphate + diphosphate (EC 2.5.1.29; FARNESYLTRANSTRANSFERASE-RXN)
   enzyme: geranylgeranyl diphosphate synthase, encoded by PK16614.1, PK15935.1, PK04333.1, PK11447.1, PK10442.1
[mevalonate pathway I]
5. 2 acetyl-CoA <=> acetoacetyl-CoA + coenzyme A (EC 2.3.1.16, 2.3.1.9; ACETYL-COA-ACETYLTRANSFER-RXN)
   enzyme: acetyl-CoA acetyltransferase, encoded by PK29751.1
6. acetoacetyl-CoA + H2O + acetyl-CoA => H+ + coenzyme A + (S)-3-hydroxy-3-methylglutaryl-CoA (EC 2.3.3.10; HYDROXYMETHYLGLUTARYL-COA-SYNTHASE-RXN)
   enzyme: hydroxymethyl glutaryl-CoA synthase, encoded by PK29098.1
7. 2 H+ + 2 NADPH + (S)-3-hydroxy-3-methylglutaryl-CoA <=> 2 NADP+ + coenzyme A + (R)-mevalonate (EC 1.1.1.34; 1.1.1.34-RXN)
   enzyme: hydroxymethylglutaryl-CoA reductase, encoded by PK04676.1, PK12487.1
8. (R)-mevalonate + ATP <=> H+ + (R)-5-phosphomevalonate + ADP (EC 2.7.1.36; MEVALONATE-KINASE-RXN)
   enzyme: mevalonate kinase, encoded by PK08630.1
9. (R)-5-phosphomevalonate + ATP <=> (R)-mevalonate diphosphate + ADP (EC 2.7.4.2; PHOSPHOMEVALONATE-KINASE-RXN)
   enzyme: phosphomevalonate kinase, encoded by PK07702.1
10. (R)-mevalonate diphosphate + ATP => phosphate + CO2 + 3-methylbut-3-en-1-yl diphosphate + ADP (EC 4.1.1.33; DIPHOSPHOMEVALONTE-DECARBOXYLASE-RXN)
   enzyme: diphosphomevalonate decarboxylase, encoded by PK01222.1

Genes (16): PK17903.1, PK24668.1, PK24961.1, PK17495.1, PK16614.1, PK15935.1, PK04333.1, PK11447.1, PK10442.1, PK29751.1, PK29098.1, PK04676.1, PK12487.1, PK08630.1, PK07702.1, PK01222.1
